Organism: Olea europaea
Source: MapMan bin assignment (PLAZA 5.0)

Genes assigned to this bin (1):
- Oeu024828.1

MapMan bin: Vesicle trafficking > post-Golgi trafficking > clathrin coated vesicle (CCV) machinery > AP-4 vacuole cargo adaptor complex > medium subunit mu (AP4M)
Identifier: 22.3.1.5.3
Parent bin: Vesicle trafficking > post-Golgi trafficking > clathrin coated vesicle (CCV) machinery > AP-4 vacuole cargo adaptor complex
